Aminoacyl-tRNA biosynthesis - Candidatus Chromulinivorax destructor
KEGG pathway cdes00970
Organism: Candidatus Chromulinivorax destructor (Prokaryotes > Bacteria > Bacteria incertae sedis > Chromulinivorax)
The steps and any description are KEGG's general ones. This genome's genes are matched to them by orthology.
Only part of this genome's gene assignments is listed here.
Class: Genetic Information Processing > Translation

[Reactions]
* L-Asparaginyl-tRNA(Asn) => L-Aspartyl-tRNA(Asn). L-Asparaginyl-tRNA(Asn) + L-Glutamate + Orthophosphate + ADP <=> L-Aspartyl-tRNA(Asn) + L-Glutamine + ATP + H2O (R04212, EC 6.3.5.6). Catalysed by aspartyl-tRNA(Asn)/glutamyl-tRNA(Gln) amidotransferase subunit A: gatA (C0J27_01370); aspartyl-tRNA(Asn)/glutamyl-tRNA(Gln) amidotransferase subunit B: C0J27_03685.
* Glutaminyl-tRNA => L-Glutamyl-tRNA(Gln). Glutaminyl-tRNA + L-Glutamate + Orthophosphate + ADP <=> L-Glutamyl-tRNA(Gln) + L-Glutamine + ATP + H2O (R03905, EC 6.3.5.7). Catalysed by aspartyl-tRNA(Asn)/glutamyl-tRNA(Gln) amidotransferase subunit A: gatA; aspartyl-tRNA(Asn)/glutamyl-tRNA(Gln) amidotransferase subunit B: C0J27_03685.
* Glycine => Glycyl-tRNA(Gly). ATP + Glycine + tRNA(Gly) <=> AMP + Diphosphate + Glycyl-tRNA(Gly) (R03654, EC 6.1.1.14). Catalysed by glycyl-tRNA synthetase: C0J27_05440.
* L-Lysine => L-Lysyl-tRNA. ATP + L-Lysine + tRNA(Lys) <=> AMP + Diphosphate + L-Lysyl-tRNA (R03658, EC 6.1.1.6). Catalysed by lysyl-tRNA synthetase, class II: lysS (C0J27_04655).
* L-Phenylalanine => L-Phenylalanyl-tRNA(Phe). ATP + L-Phenylalanine + tRNA(Phe) <=> AMP + Diphosphate + L-Phenylalanyl-tRNA(Phe) (R03660, EC 6.1.1.20). Catalysed by phenylalanyl-tRNA synthetase alpha chain: C0J27_01025.
* L-Tryptophan => L-Tryptophanyl-tRNA(Trp). ATP + L-Tryptophan + tRNA(Trp) <=> AMP + Diphosphate + L-Tryptophanyl-tRNA(Trp) (R03664, EC 6.1.1.2). Catalysed by tryptophanyl-tRNA synthetase: trpS (C0J27_01875).

[Other genes on the map]
* C0J27_05485: tRNA-Arg [K14219]
* C0J27_01965: tRNA-Trp [K14235]
* C0J27_01995: tRNA-Tyr [K14236]
